Organism: Mycobacterium conspicuum. Proteins placed by automatic annotation (unreviewed entries).

Sub-pathway: 1-deoxy-D-xylulose 5-phosphate from D-glyceraldehyde 3-phosphate and pyruvate
Step 1 of 1: 1-deoxy-D-xylulose-5-phosphate synthase (EC 2.2.1.7). Genes: dxs (MCNS_17490, A0A1X1ST20)
  D-glyceraldehyde 3-phosphate + pyruvate + H(+) = 1-deoxy-D-xylulose 5-phosphate + CO2 [RHEA:12605]

Pathway: 1-deoxy-D-xylulose 5-phosphate biosynthesis (metabolic intermediate biosynthesis) in Mycobacterium conspicuum.
